Organism: Sus scrofa

Inferred computationally, by protein orthology, from the curated human pathway; names of forms and residue numbers follow that pathway's proteins.

Steps:

Step 1. ERBB2 binds TKIs
ERBB2:ERBIN:HSP90:CDC37 [plasma membrane] + TKIs (ERBB2) [cytosol] → ERBB2:TKIs:ERBIN:HSP90:CDC37 [plasma membrane]
Where:
  ERBB2:ERBIN:HSP90:CDC37 = complex of Ghost homologue of ERBIN, ERBB2, CDC37, HSP90
  CDC37 (as a complex) = complex of 2 CDC37
  HSP90 = complex of 2 HSP90AA1
  TKIs (ERBB2) = any of AEE788, AZ5104, Afatinib, CP-724714, CI-1033, Tykerb, HKI-272, Sapitinib, XL647
  AEE788 = AEE788 [Guide to Pharmacology:7643]
  AZ5104 = AZ5104 [Guide to Pharmacology:11580]
  Afatinib = afatinib [Guide to Pharmacology:5667]
  CP-724714 = CP-724714 [Guide to Pharmacology:7883]
  CI-1033 = canertinib [Guide to Pharmacology:5675]
  Tykerb = lapatinib [Guide to Pharmacology:5692]
  HKI-272 = neratinib [Guide to Pharmacology:5686]
  Sapitinib = sapitinib [Guide to Pharmacology:7717]
  XL647 = tesevatinib [Guide to Pharmacology:7944]
  ERBB2:TKIs:ERBIN:HSP90:CDC37 = complex of Ghost homologue of ERBIN, ERBB2:TKIs, CDC37, HSP90
  ERBB2:TKIs = complex of TKIs (ERBB2), ERBB2
PMID: 12214266, 28274957, 15173008, 17942920, 20145185, 15256466, 11278435, 17575237, 15374980, 18408761

Participating genes (3): CDC37, ERBB2, HSP90AA1

Name of the pathway: Drug-mediated inhibition of ERBB2 signaling
Reactome R-SSC-9652282

Parent pathway: Signaling by ERBB2

PMID: 15093539, 2566907, 20145185, 15256466, 17575237, 15374980, 12214266, 28274957, 15173008, 17942920, 29490608, 18978815, 11278435, 1350088, 18408761